Organism: Calamus simplicifolius
Source: MapMan bin assignment (PLAZA 5.0)

Genes assigned to this bin (9):
CALSI_Maker00002058 CALSI_Maker00009123 CALSI_Maker00019897 CALSI_Maker00028551 CALSI_Maker00034214 CALSI_Maker00037831 CALSI_Maker00046983 CALSI_Maker00049161 CALSI_Maker00051182

MapMan bin: Protein modification > phosphorylation > CAMK protein kinase superfamily > SNF1-related SnRK1 kinase complex > regulatory subunit beta
Identifier: 18.4.5.1.2
Parent bin: Protein modification > phosphorylation > CAMK protein kinase superfamily > SNF1-related SnRK1 kinase complex
